formaldehyde oxidation VII (THF pathway) in Undaria pinnatifida
Subsystem of phaeogem Undaria pinnatifida, a genome-scale metabolic model of Undaria pinnatifida. It holds 4 reactions and 8 genes.

1. 10-Formyltetrahydrofolate amidohydrolase
   an N10-formyltetrahydrofolate + H2O => formate + H+ + a tetrahydrofolate  (cytosol)
   Genes: UNPIN0015CG0420

2. formaldehyde thf binding
   formaldehyde + a tetrahydrofolate => a 5,10-methylenetetrahydrofolate + H2O  (cytosol)

3. 5,10-methylenetetrahydrofolate:NADP+ oxidoreductase
   NADP+ + a 5,10-methylenetetrahydrofolate <=> a 5,10-methenyltetrahydrofolate + NADPH  (cytosol)
   Genes: (UNPIN0958CG0040) or (UNPIN0681CG0010) or (UNPIN2076CG0020) or (UNPIN3169CG0010 and UNPIN0532CG0090) or (UNPIN0362CG0150) or (UNPIN0372CG0060) or (UNPIN0958CG0040 and UNPIN2076CG0020)

4. 5,10-Methenyltetrahydrofolate 5-hydrolase(decyclizing)
   a 5,10-methenyltetrahydrofolate + H2O <=> an N10-formyltetrahydrofolate + H+  (cytosol)
   Genes: (UNPIN0958CG0040) or (UNPIN0681CG0010) or (UNPIN2076CG0020) or (UNPIN0958CG0040 and UNPIN2076CG0020) or (UNPIN0372CG0060) or (UNPIN0362CG0150)